EMBL GEMs Microbacterium ketosireducens DSM 12510: Lysine metabolism
Organism: Microbacterium ketosireducens DSM 12510
6 reactions and 6 genes.
The model file names no subsystems; reactions are grouped by the subsystem or pathway that their identifiers have in BiGG, VMH, KEGG or MetaCyc, so a group may be only a fragment of its pathway.

- L-Lysine + O2 => CO2 + H+ + H2O + 5-Aminopentanamide in the cytosol. Lysine oxygenase (EC 1.13.12.2), encoded by WP_045277260.1.
- H2O + 5-Aminopentanamide => 5-Aminopentanoate + Ammonia in the cytosol. APENTAMAH (EC 3.5.1.30), encoded by WP_045274752.1.
- 2-Oxoglutarate + 5-Aminopentanoate <=> L-Glutamate + 5-Oxopentanoate in the cytosol. 5-aminopentanoate:2-oxoglutarate aminotransferase (EC 2.6.1.48), encoded by WP_045274306.1.
- H2O + NAD+ + 5-Oxopentanoate => 2 H+ + NADH + Glutarate in the cytosol. Glutarate-semialdehyde:NAD+ oxidoreductase (EC 1.2.1.20), encoded by WP_045275822.1 or WP_045276635.1 or WP_045277263.1.
- ATP + CoA + Glutarate => ADP + Phosphate + Glutaryl-CoA in the cytosol. Glutaryl-CoA synthetase (EC 6.2.1.6), no gene assigned.
- FAD + H+ + Glutaryl-CoA => Crotonoyl-CoA + CO2 + FADH2 in the cytosol. Glutaryl-CoA dehydrogenase (citosol) (EC 1.3.99.7), no gene assigned.

Genes: WP_045274752.1, WP_045274306.1, WP_045277260.1, WP_045275822.1, WP_045276635.1, WP_045277263.1